A KEGG organism pathway
Organism: Yoonia rhodophyticola (Prokaryotes > Bacteria > Alphaproteobacteria > Yoonia)
Projected from a reference pathway through KEGG orthologs, so not all of it need apply to this organism.
Only part of this genome's gene assignments is listed here.

Interactions and regulation (reference wiring, genes placed by orthology)
Key: -> activation, -| inhibition, => induced expression, =| repressed expression, --- binding, -+- dissociation, ..> indirect effect, -/- lost interaction, ... state change.
Cobamide coenzyme -> scpA
Cobamide coenzyme --- meaB
meaB --- scpA

Genes
scpA (AABB31_10385): methylmalonyl-CoA mutase [K01847; EC 5.4.99.2]
meaB (AABB31_18845): GTPase [K07588; EC 3.6.5.-]

Name of this pathway: Cobalamin transport and metabolism - Yoonia rhodophyticola
KEGG pathway yrh04980
Class: Organismal Systems > Digestive system
